AMP biosynthesis via de novo pathway in Polyporus arcularius HHB13444

Class: Purine metabolism. Proteins placed by automatic annotation (unreviewed entries).

Sub-pathway: AMP from IMP
Step 1 of 2: adenylosuccinate synthase (EC 6.3.4.4). Genes: K466DRAFT_658685 (A0A5C3PTX4)
  IMP + L-aspartate + GTP = N(6)-(1,2-dicarboxyethyl)-AMP + GDP + phosphate + 2 H(+) [RHEA:15753]
Step 2 of 2: adenylosuccinate lyase (EC 4.3.2.2). Genes: K466DRAFT_607287 (A0A5C3NQ92)
  N(6)-(1,2-dicarboxyethyl)-AMP = fumarate + AMP [RHEA:16853]
  (2S)-2-[5-amino-1-(5-phospho-beta-D-ribosyl)imidazole-4-carboxamido]succinate = 5-amino-1-(5-phospho-beta-D-ribosyl)imidazole-4-carboxamide + fumarate [RHEA:23920]
